Pentose and glucuronate interconversions - Porifericola rhodea
KEGG pathway prho00040
Organism: Porifericola rhodea (Prokaryotes > Bacteria > Bacteroidota > Porifericola)
The steps and any description are KEGG's general ones. This genome's genes are matched to them by orthology.
Class: Metabolism > Carbohydrate metabolism

[Reactions]
* UDP-glucose <=> UDP-glucuronate. UDP-glucose + H2O + 2 NAD+ <=> UDP-glucuronate + 2 NADH + 2 H+ (R00286, EC 1.1.1.22). Catalysed by UDPglucose 6-dehydrogenase: PZB74_08385.
* D-Glucuronate <=> L-Gulonate. L-Gulonate + NADP+ <=> D-Glucuronate + NADPH + H+ (R01481, EC 1.1.1.2). Catalysed by alcohol dehydrogenase (NADP+): PZB74_03935.
* D-Xylulose <=> D-Xylulose 5-phosphate. ATP + D-Xylulose <=> ADP + D-Xylulose 5-phosphate (R01639, EC 2.7.1.17). Catalysed by xylulokinase: PZB74_05550.
* D-Glucose 1-phosphate => UDP-glucose. UTP + D-Glucose 1-phosphate <=> Diphosphate + UDP-glucose (R00289, EC 2.7.7.9). Catalysed by UTP--glucose-1-phosphate uridylyltransferase: galU (PZB74_07535).
* D-Glucuronate <=> D-Fructuronate (R01482, EC 5.3.1.12). Catalysed by glucuronate isomerase: uxaC (PZB74_17470).
* D-Mannonate <=> 2-Dehydro-3-deoxy-D-gluconate. D-Mannonate <=> 2-Dehydro-3-deoxy-D-gluconate + H2O (R05606, EC 4.2.1.8). Catalysed by mannonate dehydratase: uxuA (PZB74_03065), uxuA (PZB74_22130); mannonate dehydratase: PZB74_00950.
* D-Galacturonate <=> D-Tagaturonate (R01983, EC 5.3.1.12). Catalysed by glucuronate isomerase: uxaC.
* D-Tagaturonate => D-Altronate. D-Altronate + NAD+ <=> D-Tagaturonate + NADH + H+ (R02555, EC 1.1.1.58). Catalysed by tagaturonate reductase: PZB74_06835.
* L-Xylulose <=> L-Lyxose (R01906, EC 5.3.1.-). Catalysed by L-rhamnose isomerase / sugar isomerase: PZB74_09340.
* 2-Dehydro-3-deoxy-D-xylonate => 2,5-Dioxopentanoate. 2-Dehydro-3-deoxy-D-xylonate <=> 2,5-Dioxopentanoate + H2O (R09186, EC 4.2.1.141). Catalysed by 2-dehydro-3-deoxy-D-arabinonate dehydratase: PZB74_19730.
* 2,5-Dioxopentanoate => 2-Oxoglutarate. 2,5-Dioxopentanoate + NADP+ + H2O <=> 2-Oxoglutarate + NADPH + H+ (R00264, EC 1.2.1.26). Catalysed by 2,5-dioxopentanoate dehydrogenase: PZB74_19725.
* D-Xylose <=> D-Xylulose (R01432, EC 5.3.1.5). Catalysed by xylose isomerase: xylA (PZB74_05545).
* Xylitol => D-Xylose. Xylitol + Oxygen <=> D-Xylose + Hydrogen peroxide (R07152, EC 1.1.3.41). Catalysed by alditol oxidase: PZB74_14385.
* D-Ribulose 5-phosphate <=> D-Xylulose 5-phosphate (R01529, EC 5.1.3.1). Catalysed by ribulose-phosphate 3-epimerase: PZB74_00445, rpe (PZB74_21985).
* D-Ribulose <=> D-Ribulose 5-phosphate. ATP + D-Ribulose <=> ADP + D-Ribulose 5-phosphate (R01526, EC 2.7.1.16). Catalysed by L-ribulokinase: PZB74_13230.
* L-Ribulose <=> L-Ribulose 5-phosphate. ATP + L-Ribulose <=> ADP + L-Ribulose 5-phosphate (R02439, EC 2.7.1.16). Catalysed by L-ribulokinase: PZB74_13230.
* L-Ribulose 5-phosphate <=> L-Xylulose 5-phosphate (R03244, EC 5.1.3.22). Catalysed by L-ribulose-5-phosphate 3-epimerase: PZB74_16315.
* L-Ribulose 5-phosphate <=> D-Xylulose 5-phosphate (R05850, EC 5.1.3.4). Catalysed by L-ribulose-5-phosphate 4-epimerase: araD (PZB74_13235).
